# RNA biosynthesis > organelle machinery > RNA polymerase activities > plastid-encoded RNA polymerase (PEP) complex > essential co-factor components > component PAP1/TAC3

Organism: Erigeron canadensis
Source: MapMan bin assignment (PLAZA 5.0)

Genes assigned to this bin (1):
- ECA238G3638

Identifier: 15.6.1.2.2.1
Parent bin: RNA biosynthesis > organelle machinery > RNA polymerase activities > plastid-encoded RNA polymerase (PEP) complex > essential co-factor components
